Organism: Bos taurus

Receptors in cell-cell communication lists:
DAG1 (Dystroglycan 1): listed by ConnectomeDB2025; inferred from the human pair; PMID 10207021, 16709410
ITGA1: listed by ConnectomeDB2025; inferred from the human pair; PMID 9688542
ITGA2 (Integrin alpha-2 (Fragment)): listed by ConnectomeDB2025; inferred from the human pair; PMID 9688542
ITGA6: listed by ConnectomeDB2025; inferred from the human pair; PMID 12123670, 7699012
ITGA7: listed by ConnectomeDB2025; inferred from the human pair; PMID 11278916, 16413178
ITGB1 (Integrin beta-1): listed by ConnectomeDB2025; inferred from the human pair; PMID 11278916, 16413178, 9688542
ITGB4: listed by ConnectomeDB2025; inferred from the human pair; PMID 7699012, 7721947
ITGB8: listed by ConnectomeDB2025; inferred from the human pair; PMID 7542940
RPSA (Small ribosomal subunit protein uS2): listed by ConnectomeDB2025; inferred from the human pair; PMID 2970671

Ligand: LAMA1